Organism: Corynebacterium comes. Proteins placed by automatic annotation (unreviewed entries).

Sub-pathway: D-glyceraldehyde 3-phosphate and acetaldehyde from 2-deoxy-alpha-D-ribose 1-phosphate
Step 2 of 2: deoxyribose-phosphate aldolase (EC 4.1.2.4). Genes: deoC2 (CETAM_08350, A0A6B8VU77)
  2-deoxy-D-ribose 5-phosphate = D-glyceraldehyde 3-phosphate + acetaldehyde [RHEA:12821]

Pathway: 2-deoxy-D-ribose 1-phosphate degradation (carbohydrate degradation) in Corynebacterium comes.
